Organism: Massilia violaceinigra. Proteins placed by automatic annotation (unreviewed entries).

Sub-pathway: CMP-3-deoxy-D-manno-octulosonate from 3-deoxy-D-manno-octulosonate and CTP
Step 1 of 1: 3-deoxy-manno-octulosonate cytidylyltransferase (EC 2.7.7.38). Genes: kdsB (CR152_31575, A0A2D2DUA1)
  3-deoxy-alpha-D-manno-oct-2-ulosonate + CTP = CMP-3-deoxy-beta-D-manno-octulosonate + diphosphate [RHEA:23448]

Pathway: CMP-3-deoxy-D-manno-octulosonate biosynthesis (nucleotide-sugar biosynthesis) in Massilia violaceinigra.
